Pathway: Pantothenate and CoA biosynthesis - Orbus wheelerorum
KEGG pathway owh00770
Organism: Orbus wheelerorum (Prokaryotes > Bacteria > other Gammaproteobacteria > Orbus)
Genes are placed on KEGG's reference pathway by orthology. The organism may not use every step.
Class: Metabolism > Metabolism of cofactors and vitamins

Coenzyme A biosynthesis, pantothenate => CoA (module M00120, complete in this genome):
1) Pantothenate => D-4'-Phosphopantothenate. ATP + Pantothenate <=> ADP + D-4'-Phosphopantothenate (R03018, EC 2.7.1.33). Catalysed by type I pantothenate kinase: coaA (RHO14_04030).
2) D-4'-Phosphopantothenate => (R)-4'-Phosphopantothenoyl-L-cysteine. CTP + D-4'-Phosphopantothenate + L-Cysteine <=> CMP + Diphosphate + (R)-4'-Phosphopantothenoyl-L-cysteine (R04231, EC 6.3.2.5). Catalysed by phosphopantothenoylcysteine decarboxylase / phosphopantothenate---cysteine ligase: coaBC (RHO14_00160).
3) (R)-4'-Phosphopantothenoyl-L-cysteine => Pantetheine 4'-phosphate. (R)-4'-Phosphopantothenoyl-L-cysteine <=> Pantetheine 4'-phosphate + CO2 (R03269, EC 4.1.1.36). Catalysed by phosphopantothenoylcysteine decarboxylase / phosphopantothenate---cysteine ligase: coaBC.
4) Pantetheine 4'-phosphate <=> Dephospho-CoA. ATP + Pantetheine 4'-phosphate <=> Diphosphate + Dephospho-CoA (R03035, EC 2.7.7.3). Catalysed by pantetheine-phosphate adenylyltransferase: coaD (RHO14_12770).
5) Dephospho-CoA => CoA. ATP + Dephospho-CoA <=> ADP + CoA (R00130, EC 2.7.1.24). Catalysed by dephospho-CoA kinase: coaE (RHO14_02985).

Further reactions:
* L-Valine <=> 3-Methyl-2-oxobutanoic acid. L-Valine + 2-Oxoglutarate <=> 3-Methyl-2-oxobutanoic acid + L-Glutamate (R01214, EC 2.6.1.42). Catalysed by branched-chain amino acid aminotransferase: RHO14_03990.
* (R)-Pantoate + beta-Alanine => Pantothenate. ATP + (R)-Pantoate + beta-Alanine <=> AMP + Diphosphate + Pantothenate (R02473, EC 6.3.2.1). Catalysed by pantoate--beta-alanine ligase: RHO14_10580.
* Pantetheine 4'-phosphate <=> Dephospho-CoA. Dephospho-CoA + H2O <=> Pantetheine 4'-phosphate + AMP (R03036, EC 3.6.1.9). Catalysed by nucleoside triphosphate diphosphatase: mazG (RHO14_09795).
* CoA + Apo-[acyl-carrier protein] => Acyl-carrier protein + Adenosine 3',5'-bisphosphate. CoA + Apo-[acyl-carrier protein] <=> Adenosine 3',5'-bisphosphate + Acyl-carrier protein (R01625, EC 2.7.8.-). Catalysed by 4'-phosphopantetheinyl transferase: RHO14_07090.
* Acyl-carrier protein => Pantetheine 4'-phosphate + Apo-[acyl-carrier protein]. Acyl-carrier protein + H2O <=> Pantetheine 4'-phosphate + Apo-[acyl-carrier protein] (R01623, EC 3.1.4.14). Catalysed by acyl carrier protein phosphodiesterase: RHO14_08775.
* Pyruvate => (S)-2-Acetolactate. (S)-2-Acetolactate + CO2 <=> 2 Pyruvate (R00226, EC 2.2.1.6). Catalysed by acetolactate synthase I/II/III large subunit: ilvG (RHO14_03980), ilvI (RHO14_04885), ilvB (RHO14_10705); acetolactate synthase I/III small subunit: ilvN (RHO14_04890), ilvN (RHO14_10710); acetolactate synthase II small subunit: RHO14_03985.
* (S)-2-Acetolactate => (R)-2,3-Dihydroxy-3-methylbutanoate. (R)-2,3-Dihydroxy-3-methylbutanoate + NADP+ <=> (S)-2-Acetolactate + NADPH + H+ (R04439, EC 1.1.1.86). Catalysed by ketol-acid reductoisomerase: ilvC (RHO14_05950).
* (R)-2,3-Dihydroxy-3-methylbutanoate => 3-Methyl-2-oxobutanoic acid. (R)-2,3-Dihydroxy-3-methylbutanoate <=> 3-Methyl-2-oxobutanoic acid + H2O (R04441, EC 4.2.1.9). Catalysed by dihydroxy-acid dehydratase: ilvD (RHO14_03995).
* Pantetheine => Pantetheine 4'-phosphate. ATP + Pantetheine <=> ADP + Pantetheine 4'-phosphate (R02971, EC 2.7.1.33). Catalysed by type I pantothenate kinase: coaA.
* N-((R)-Pantothenoyl)-L-cysteine => (R)-4'-Phosphopantothenoyl-L-cysteine. ATP + N-((R)-Pantothenoyl)-L-cysteine <=> ADP + (R)-4'-Phosphopantothenoyl-L-cysteine (R04391, EC 2.7.1.33). Catalysed by type I pantothenate kinase: coaA.

Modules complete in this genome:
* Valine/isoleucine biosynthesis, pyruvate => valine / 2-oxobutanoate => isoleucine (M00019)
* Coenzyme A biosynthesis, pantothenate => CoA (M00120)
